A KEGG organism pathway
Organism: Tenebrio molitor (yellow mealworm) (Eukaryotes > Animals > Insects > Coleoptera)
The steps and any description are KEGG's general ones. This genome's genes are matched to them by orthology.
Only part of this genome's gene assignments is listed here.

[Reaction sequence 1]
1) beta-D-Glucose 6-phosphate => D-Glucono-1,5-lactone 6-phosphate. beta-D-Glucose 6-phosphate + NADP+ <=> D-Glucono-1,5-lactone 6-phosphate + NADPH + H+ (R02736, EC 1.1.1.363, 1.1.1.49). Catalysed by glucose-6-phosphate 1-dehydrogenase: Zw (138140116). Alternatively: beta-D-Glucose 6-phosphate + NAD+ <=> D-Glucono-1,5-lactone 6-phosphate + NADH + H+ (R10907, EC 1.1.1.363). Catalysed by glucose-6-phosphate 1-dehydrogenase: Zw.
2) D-Glucono-1,5-lactone 6-phosphate => 6-Phospho-D-gluconate. D-Glucono-1,5-lactone 6-phosphate + H2O <=> 6-Phospho-D-gluconate (R02035, EC 3.1.1.31). Catalysed by 6-phosphogluconolactonase: Pgls (138138106).
3) 6-Phospho-D-gluconate => D-Ribulose 5-phosphate. 6-Phospho-D-gluconate + NADP+ <=> D-Ribulose 5-phosphate + CO2 + NADPH + H+ (R01528, EC 1.1.1.44). Catalysed by 6-phosphogluconate dehydrogenase: Pgd (138131388). Alternatively: 6-Phospho-D-gluconate + NAD+ <=> D-Ribulose 5-phosphate + CO2 + NADH + H+ (R10221, EC 1.1.1.343). Catalysed by 6-phosphogluconate dehydrogenase: Pgd.
4) D-Ribulose 5-phosphate <=> D-Xylulose 5-phosphate (R01529, EC 5.1.3.1). Catalysed by ribulose-phosphate 3-epimerase: Rpe (138136825).
5) From the product of step 3: D-Ribulose 5-phosphate <=> D-Ribose 5-phosphate. D-Ribose 5-phosphate <=> D-Ribulose 5-phosphate (R01056, EC 5.3.1.6). Catalysed by ribose 5-phosphate isomerase A: Rpi (138133233).
6) D-Ribose 5-phosphate + D-Xylulose 5-phosphate <=> Sedoheptulose 7-phosphate + D-Glyceraldehyde 3-phosphate. Sedoheptulose 7-phosphate + D-Glyceraldehyde 3-phosphate <=> D-Ribose 5-phosphate + D-Xylulose 5-phosphate (R01641, EC 2.2.1.1). Catalysed by transketolase: 138140202.
7) Sedoheptulose 7-phosphate + D-Glyceraldehyde 3-phosphate <=> D-Erythrose 4-phosphate + D-Fructose 6-phosphate (R08575, EC 2.2.1.2). Catalysed by transaldolase: Taldo (138134623).
8) D-Erythrose 4-phosphate + D-Xylulose 5-phosphate <=> D-Fructose 6-phosphate + D-Glyceraldehyde 3-phosphate. D-Fructose 6-phosphate + D-Glyceraldehyde 3-phosphate <=> D-Erythrose 4-phosphate + D-Xylulose 5-phosphate (R01067, EC 2.2.1.1). Catalysed by transketolase: 138140202.
9) D-Fructose 6-phosphate <=> alpha-D-Glucose 6-phosphate. alpha-D-Glucose 6-phosphate <=> D-Fructose 6-phosphate (R13199, EC 5.3.1.9). Catalysed by glucose-6-phosphate isomerase: Pgi (138124301).
10) alpha-D-Glucose 6-phosphate <=> beta-D-Glucose 6-phosphate (R02739, EC 5.3.1.9). Catalysed by glucose-6-phosphate isomerase: Pgi.

[Further reactions]
  D-Fructose 6-phosphate => D-Fructose 1,6-bisphosphate. ATP + D-Fructose 6-phosphate <=> ADP + D-Fructose 1,6-bisphosphate (R00756, EC 2.7.1.11). Catalysed by 6-phosphofructokinase 1: Pfk (138131527).
  D-Fructose 1,6-bisphosphate <=> D-Glyceraldehyde 3-phosphate. D-Fructose 1,6-bisphosphate <=> Glycerone phosphate + D-Glyceraldehyde 3-phosphate (R01068, EC 4.1.2.13). Catalysed by fructose-bisphosphate aldolase, class I: Ald1 (138128943).
  D-Ribose 5-phosphate <=> 5-Phospho-alpha-D-ribose 1-diphosphate. ATP + D-Ribose 5-phosphate <=> AMP + 5-Phospho-alpha-D-ribose 1-diphosphate (R01049, EC 2.7.6.1). Catalysed by ribose-phosphate pyrophosphokinase: Prps (138122121).
  D-Fructose 1,6-bisphosphate => D-Fructose 6-phosphate. D-Fructose 1,6-bisphosphate + H2O <=> D-Fructose 6-phosphate + Orthophosphate (R00762, EC 3.1.3.11). Catalysed by fructose-1,6-bisphosphatase I: 138131858, fbp (138134816).
  alpha-D-Glucose 6-phosphate <=> beta-D-Fructose 6-phosphate (R02740, EC 5.3.1.9). Catalysed by glucose-6-phosphate isomerase: Pgi.
  D-Glycerate => 2-Phospho-D-glycerate. D-Glycerate + ATP <=> 2-Phospho-D-glycerate + ADP (R08572, EC 2.7.1.165). Catalysed by glycerate 2-kinase: 138133427.
  D-Ribose <=> D-Ribose 5-phosphate. ATP + D-Ribose <=> ADP + D-Ribose 5-phosphate (R01051, EC 2.7.1.15). Catalysed by ribokinase: 138138382.
  alpha-D-Ribose 1-phosphate <=> D-Ribose 5-phosphate (R01057, EC 5.4.2.2, 5.4.2.7). Catalysed by phosphoglucomutase: Pgm1 (138127717); phosphoglucomutase / phosphopentomutase: Pgm2a (138126275).
  Sedoheptulose => Sedoheptulose 7-phosphate. ATP + Sedoheptulose <=> ADP + Sedoheptulose 7-phosphate (R01844, EC 2.7.1.14). Catalysed by sedoheptulokinase: 138127012.
  2-Deoxy-D-ribose 1-phosphate <=> 2-Deoxy-D-ribose 5-phosphate (R02749, EC 5.4.2.7). Catalysed by phosphoglucomutase / phosphopentomutase: Pgm2a.
  2-Deoxy-D-ribose 5-phosphate <=> D-Glyceraldehyde 3-phosphate. 2-Deoxy-D-ribose 5-phosphate <=> D-Glyceraldehyde 3-phosphate + Acetaldehyde (R01066, EC 4.1.2.4). Catalysed by deoxyribose-phosphate aldolase: Dera (138131687).
  Deoxyribose <=> 2-Deoxy-D-ribose 5-phosphate. 2-Deoxy-D-ribose 5-phosphate + ADP <=> Deoxyribose + ATP (R02750, EC 2.7.1.15). Catalysed by ribokinase: 138138382.

Name of this pathway: Pentose phosphate pathway - Tenebrio molitor (yellow mealworm)
KEGG pathway tmol00030
Class: Metabolism > Carbohydrate metabolism

[Modules complete in this genome]
  Pentose phosphate pathway (Pentose phosphate cycle) (M00004)
  PRPP biosynthesis, ribose-5P => PRPP (M00005)
  Pentose phosphate pathway, oxidative phase, glucose-6P => ribulose-5P (M00006)
  Pentose phosphate pathway, non-oxidative phase, fructose-6P => ribose-5P (M00007)
